L-tryptophan biosynthesis in Alloscardovia macacae

Class: Amino-acid biosynthesis. Proteins placed by automatic annotation (unreviewed entries).

Sub-pathway: L-tryptophan from chorismate
Step 5 of 5: tryptophan synthase (EC 4.2.1.20). Genes: trpB (ALMA_0864, A0A261F5U5)
  (1S,2R)-1-C-(indol-3-yl)glycerol 3-phosphate + L-serine = D-glyceraldehyde 3-phosphate + L-tryptophan + H2O [RHEA:10532]
